Inositol phosphate metabolism - Mycobacterium novum
KEGG pathway mnm00562
Organism: Mycobacterium novum (Prokaryotes > Bacteria > Actinomycetota > Mycobacterium)
Genes are placed on KEGG's reference pathway by orthology. The organism may not use every step.
Only part of this genome's gene assignments is listed here.
Class: Metabolism > Carbohydrate metabolism

[Reactions]
1D-myo-Inositol 3-phosphate => myo-Inositol. 1D-myo-Inositol 3-phosphate + H2O <=> myo-Inositol + Orthophosphate (R01187, EC 3.1.3.25). Catalysed by myo-inositol-1(or 4)-monophosphatase: suhB (MNVM_15910), impA (MNVM_39090).
Inositol 1-phosphate => myo-Inositol. Inositol 1-phosphate + H2O <=> myo-Inositol + Orthophosphate (R01185, EC 3.1.3.25). Catalysed by myo-inositol-1(or 4)-monophosphatase: suhB, impA.
3-Oxopropanoate => Acetyl-CoA. 3-Oxopropanoate + CoA + NAD+ <=> Acetyl-CoA + CO2 + NADH + H+ (R00705, EC 1.2.1.18, 1.2.1.27). Catalysed by malonate-semialdehyde dehydrogenase (acetylating) / methylmalonate-semialdehyde dehydrogenase: mmsA (MNVM_27840).
3-Oxopropanoate => Acetyl-CoA. 3-Oxopropanoate + CoA + NADP+ <=> Acetyl-CoA + CO2 + NADPH + H+ (R00706, EC 1.2.1.18). Catalysed by malonate-semialdehyde dehydrogenase (acetylating) / methylmalonate-semialdehyde dehydrogenase: mmsA.
Glycerone phosphate => D-Glyceraldehyde 3-phosphate. D-Glyceraldehyde 3-phosphate <=> Glycerone phosphate (R01015, EC 5.3.1.1). Catalysed by triosephosphate isomerase (TIM): tpiA (MNVM_37750).
1D-myo-Inositol 3-phosphate => 1-Phosphatidyl-1D-myo-inositol 3-phosphate. 1D-myo-Inositol 3-phosphate + CDP-diacylglycerol <=> 1-Phosphatidyl-1D-myo-inositol 3-phosphate + CMP (R13328, EC 2.7.8.-). Catalysed by phosphatidylinositol phosphate synthase: pgsA (MNVM_36550).
myo-Inositol 4-phosphate => myo-Inositol. myo-Inositol 4-phosphate + H2O <=> myo-Inositol + Orthophosphate (R01186, EC 3.1.3.25). Catalysed by myo-inositol-1(or 4)-monophosphatase: suhB, impA.
D-Glucose 6-phosphate <=> 1D-myo-Inositol 3-phosphate (R07324, EC 5.5.1.4). Catalysed by myo-inositol-1-phosphate synthase: ino1 (MNVM_18560).
